Organism: Schrenkiella parvula
Source: MapMan bin assignment (PLAZA 5.0)

Kinase component (5):
Sp1g29440, Sp3g27100, Sp5g26860, Sp7g31130, SpUn0020_0110

Dynamically associated protein kinase (5):
Sp4g11740 Sp4g21920 Sp1g06300 Sp5g07020 Sp6g40150

MapMan bin: External stimuli response > pathogen > pattern-triggered immunity (PTI) network > bacterial elicitor response > FLS2-BAK1 flagellin receptor complex
Identifier: 26.9.1.1.1
Parent bin: External stimuli response > pathogen > pattern-triggered immunity (PTI) network > bacterial elicitor response
Child terms with annotated genes: External stimuli response > pathogen > pattern-triggered immunity (PTI) network > bacterial elicitor response > FLS2-BAK1 flagellin receptor complex > co-receptor kinase component (BAK1) (5); External stimuli response > pathogen > pattern-triggered immunity (PTI) network > bacterial elicitor response > FLS2-BAK1 flagellin receptor complex > dynamically associated protein kinase (BIK1) (5)
